Pathway: Lipopolysaccharide biosynthesis - Hafnia alvei
KEGG pathway hav00540
Organism: Hafnia alvei (Prokaryotes > Bacteria > Enterobacteria > Hafnia)
Derived from the reference map by orthology, which does not show that the pathway is active here.
Only part of this genome's gene assignments is listed here.
Class: Metabolism > Glycan biosynthesis and metabolism

KDO2-lipid A biosynthesis, Raetz pathway, LpxL-LpxM type (module M00060, complete in this genome):
1) UDP-N-acetyl-alpha-D-glucosamine => UDP-3-O-(3-hydroxytetradecanoyl)-N-acetylglucosamine. (3R)-3-Hydroxytetradecanoyl-[acyl-carrier protein] + UDP-N-acetyl-alpha-D-glucosamine <=> Acyl-carrier protein + UDP-3-O-(3-hydroxytetradecanoyl)-N-acetylglucosamine (R04567, EC 2.3.1.129). Catalysed by UDP-N-acetylglucosamine acyltransferase: AT03_17410.
2) UDP-3-O-(3-hydroxytetradecanoyl)-N-acetylglucosamine => UDP-3-O-(3-hydroxytetradecanoyl)-D-glucosamine. UDP-3-O-(3-hydroxytetradecanoyl)-N-acetylglucosamine + H2O <=> UDP-3-O-(3-hydroxytetradecanoyl)-D-glucosamine + Acetate (R04587, EC 3.5.1.108). Catalysed by UDP-3-O-[3-hydroxymyristoyl] N-acetylglucosamine deacetylase: lpxC (AT03_18160).
3) UDP-3-O-(3-hydroxytetradecanoyl)-D-glucosamine => UDP-2,3-bis(3-hydroxytetradecanoyl)glucosamine. UDP-3-O-(3-hydroxytetradecanoyl)-D-glucosamine + (3R)-3-Hydroxytetradecanoyl-[acyl-carrier protein] <=> UDP-2,3-bis(3-hydroxytetradecanoyl)glucosamine + Acyl-carrier protein (R04550, EC 2.3.1.191). Catalysed by UDP-3-O-[3-hydroxymyristoyl] glucosamine N-acyltransferase: lpxD (AT03_17420).
4) UDP-2,3-bis(3-hydroxytetradecanoyl)glucosamine => Lipid X. Reaction R04549.
5) UDP-2,3-bis(3-hydroxytetradecanoyl)glucosamine + Lipid X => Lipid A disaccharide. UDP-2,3-bis(3-hydroxytetradecanoyl)glucosamine + Lipid X <=> UDP + Lipid A disaccharide (R04606, EC 2.4.1.182). Catalysed by lipid-A-disaccharide synthase: lpxB (AT03_17405).
6) Lipid A disaccharide => 2,3,2'3'-Tetrakis(3-hydroxytetradecanoyl)-D-glucosaminyl-1,6-beta-D-glucosamine 1,4'-bisphosphate. ATP + Lipid A disaccharide <=> ADP + 2,3,2'3'-Tetrakis(3-hydroxytetradecanoyl)-D-glucosaminyl-1,6-beta-D-glucosamine 1,4'-bisphosphate (R04657, EC 2.7.1.130). Catalysed by tetraacyldisaccharide 4'-kinase: lpxK (AT03_08315).
7) 2,3,2'3'-Tetrakis(3-hydroxytetradecanoyl)-D-glucosaminyl-1,6-beta-D-glucosamine 1,4'-bisphosphate => 3-Deoxy-D-manno-octulosonyl-lipid IV(A). Reaction R04658.
8) 3-Deoxy-D-manno-octulosonyl-lipid IV(A) => KDO2-lipid IVA. Reaction R05074.
9) KDO2-lipid IVA => Lauroyl-KDO2-lipid IV(A). Reaction R05146.
10) Lauroyl-KDO2-lipid IV(A) => KDO2-lipid A. Reaction R05075.

Further reactions:
  1-Dephospho-KDO2-lipid A => 1-PEtN-KDO2-lipid A. Phosphatidylethanolamine + 1-Dephospho-KDO2-lipid A <=> Diacylglycerol + 1-PEtN-KDO2-lipid A (R12202, EC 2.7.8.43). Catalysed by lipid A ethanolaminephosphotransferase: AT03_13700.
  Undecaprenyl phosphate alpha-L-Ara4N + 2,3,2'3'-Tetrakis(3-hydroxytetradecanoyl)-D-glucosaminyl-1,6-beta-D-glucosamine 1,4'-bisphosphate => Lipid IIA. Undecaprenyl phosphate alpha-L-Ara4N + 2,3,2'3'-Tetrakis(3-hydroxytetradecanoyl)-D-glucosaminyl-1,6-beta-D-glucosamine 1,4'-bisphosphate <=> Lipid IIA + di-trans,poly-cis-Undecaprenyl phosphate (R09773, EC 2.4.2.43). Catalysed by 4-amino-4-deoxy-L-arabinose transferase: arnT (AT03_10635).
  Undecaprenyl phosphate alpha-L-Ara4N + Lipid IVB => Lipid IIB. Undecaprenyl phosphate alpha-L-Ara4N + Lipid IVB <=> Lipid IIB + di-trans,poly-cis-Undecaprenyl phosphate (R12207, EC 2.4.2.43). Catalysed by 4-amino-4-deoxy-L-arabinose transferase: arnT.
  KDO2-lipid IVA => (9Z)-Hexadec-9-enoyl-KDO2-lipid IV(A). Hexadecenoyl-[acyl-carrier protein] + KDO2-lipid IVA <=> (9Z)-Hexadec-9-enoyl-KDO2-lipid IV(A) + Acyl-carrier protein (R10906, EC 2.3.1.242). Catalysed by KDO2-lipid IV(A) palmitoleoyltransferase: AT03_16890.
  Undecaprenyl phosphate alpha-L-Ara4N + KDO2-lipid A => alpha-Kdo-(2->4)-alpha-Kdo-(2->6)-[4-P-L-Ara4N]-lipid A. KDO2-lipid A + Undecaprenyl phosphate alpha-L-Ara4N <=> alpha-Kdo-(2->4)-alpha-Kdo-(2->6)-[4-P-L-Ara4N]-lipid A + di-trans,poly-cis-Undecaprenyl phosphate (R09781, EC 2.4.2.43). Catalysed by 4-amino-4-deoxy-L-arabinose transferase: arnT.
  KDO2-lipid A => PEtN-KDO2-lipid A. Phosphatidylethanolamine + KDO2-lipid A <=> 1,2-Diacyl-sn-glycerol + PEtN-KDO2-lipid A (R11204, EC 2.7.8.42). Catalysed by KDO II ethanolaminephosphotransferase: AT03_21265.
  KDO2-lipid A => KDO2-lipid A 1-(2-aminoethyl diphosphate). Phosphatidylethanolamine + KDO2-lipid A <=> Diacylglycerol + KDO2-lipid A 1-(2-aminoethyl diphosphate) (R11555, EC 2.7.8.43). Catalysed by lipid A ethanolaminephosphotransferase: AT03_13700.
  KDO2-lipid A 1-(2-aminoethyl diphosphate) => KDO2-lipid A 1,4'-bis(2-aminoethyl diphosphate). Phosphatidylethanolamine + KDO2-lipid A 1-(2-aminoethyl diphosphate) <=> Diacylglycerol + KDO2-lipid A 1,4'-bis(2-aminoethyl diphosphate) (R11557, EC 2.7.8.43). Catalysed by lipid A ethanolaminephosphotransferase: AT03_13700.

Other genes on the map:
  AT03_01225: glucosyltransferase I RfaG [K02844; EC 2.4.1.-]

Modules complete in this genome:
  KDO2-lipid A biosynthesis, Raetz pathway, LpxL-LpxM type (M00060)
